CDP-diacylglycerol biosynthesis in Nitrosomonas aestuarii

Class: Phospholipid metabolism. Proteins placed by automatic annotation (unreviewed entries).

Sub-pathway: CDP-diacylglycerol from sn-glycerol 3-phosphate
Step 3 of 3: phosphatidate cytidylyltransferase (EC 2.7.7.41). Genes: SAMN05216302_100145 (A0A1I3X0N3)
  a 1,2-diacyl-sn-glycero-3-phosphate + CTP + H(+) = a CDP-1,2-diacyl-sn-glycerol + diphosphate [RHEA:16229]
